Selenocysteinyl-tRNA(Sec) biosynthesis in Novosphingobium chloroacetimidivorans

Class: Aminoacyl-tRNA biosynthesis. Proteins placed by automatic annotation (unreviewed entries).

Sub-pathway: L-seryl-tRNA(Sec) from L-serine and tRNA(Sec)
Step 1 of 1: serine--tRNA ligase (EC 6.1.1.11). Genes: serS (HNO88_003245, A0A7W7NY72)
  tRNA(Sec) + L-serine + ATP = L-seryl-tRNA(Sec) + AMP + diphosphate + H(+) [RHEA:42580]
  tRNA(Ser) + L-serine + ATP = L-seryl-tRNA(Ser) + AMP + diphosphate + H(+) [RHEA:12292]
